Organism: Malurus cyaneus samueli. Proteins placed by automatic annotation (unreviewed entries).

Sub-pathway: creatine from L-arginine and glycine
Step 1 of 2: glycine amidinotransferase (EC 2.1.4.1). Genes: ENSMCSG00000008094.1 (A0A8C5TUI8)
  L-arginine + glycine = guanidinoacetate + L-ornithine [RHEA:13201]

Not placed at a step:
Other members. Genes: ENSMCSG00000013707.1 (A0A8C5X8X9)

Pathway: creatine biosynthesis (amine and polyamine biosynthesis) in Malurus cyaneus samueli.
